Glycolysis in Albidovulum denitrificans

Class: Carbohydrate degradation. Proteins placed by automatic annotation (unreviewed entries).

Sub-pathway: D-glyceraldehyde 3-phosphate and glycerone phosphate from D-glucose
Step 2 of 4: glucose-6-phosphate isomerase (EC 5.3.1.9). Genes: pgi (LX70_00371, A0A2S8SCT3)
  alpha-D-glucose 6-phosphate = beta-D-fructose 6-phosphate [RHEA:11816]

Sub-pathway: D-glyceraldehyde 3-phosphate from glycerone phosphate
Step 1 of 1: triose-phosphate isomerase (EC 5.3.1.1). Genes: tpiA (LX70_00678, A0A2S8SDD4), LX70_01039 (A0A2S8SEG1)
  D-glyceraldehyde 3-phosphate = dihydroxyacetone phosphate [RHEA:18585]

Sub-pathway: pyruvate from D-glyceraldehyde 3-phosphate
Step 2 of 5: phosphoglycerate kinase (EC 2.7.2.3). Genes: pgk (LX70_01644, A0A2S8SAI3)
  (2R)-3-phosphoglycerate + ATP = (2R)-3-phospho-glyceroyl phosphate + ADP [RHEA:14801]
Step 3 of 5: phosphoglycerate mutase (2,3-diphosphoglycerate-dependent) (EC 5.4.2.11); phosphoglycerate mutase (2,3-diphosphoglycerate-independent) (EC 5.4.2.12). Genes: gpmI (LX70_03897, A0A2S8RYU6)
  (2R)-2-phosphoglycerate = (2R)-3-phosphoglycerate [RHEA:15901]
Step 4 of 5: phosphopyruvate hydratase (EC 4.2.1.11). Genes: eno (LX70_00179, A0A2S8SBZ8)
  (2R)-2-phosphoglycerate = phosphoenolpyruvate + H2O [RHEA:10164]
Step 5 of 5: pyruvate kinase (EC 2.7.1.40). Genes: LX70_02402 (A0A2S8S5W6)
  pyruvate + ATP = phosphoenolpyruvate + ADP + H(+) [RHEA:18157]

Not placed at a step:
Other members. Genes: LX70_01642 (A0A2S8SAP2)
